MapMan bin: RNA processing > organelle machinery > ribonuclease activities > polynucleotide phosphorylase (PNP)
Species: Medicago truncatula
Database: MapMan bin assignment (PLAZA 5.0)
Identifier: 16.11.1.1
Parent bin: RNA processing > organelle machinery > ribonuclease activities

Genes assigned to this bin (2):
- Medtr6g005460
- Medtr7g086640
